Organism: Croceibacterium xixiisoli. Proteins placed by automatic annotation (unreviewed entries).

Member: phosphogluconate dehydratase (EC 4.2.1.12). Genes: edd (GRI97_03545, A0A6I4TQ39)
  6-phospho-D-gluconate = 2-dehydro-3-deoxy-6-phospho-D-gluconate + H2O [RHEA:17277]

Pathway: Entner-Doudoroff pathway (carbohydrate metabolism) in Croceibacterium xixiisoli.
